Siroheme biosynthesis in Staphylococcus saccharolyticus

Class: Porphyrin-containing compound metabolism. Proteins placed by automatic annotation (unreviewed entries).

Sub-pathway: sirohydrochlorin from precorrin-2
Step 1 of 1: precorrin-2 dehydrogenase (EC 1.3.1.76). Genes: sirC (NCTC11807_00391, A0A380H0A7)
  precorrin-2 + NAD(+) = sirohydrochlorin + NADH + 2 H(+) [RHEA:15613]
